Lipoprotein biosynthesis (signal peptide cleavage) in Paenirhodobacter ferrireducens

Class: Protein modification. Proteins placed by automatic annotation (unreviewed entries).

Other members. Genes: lspA (EOW65_13160, A0A443LBU5)
